Organism: Mus musculus (translated from human by orthology)

Regulation collected from pathway and interaction resources:
1. Ar (Androgen receptor) regulates transcription of [this gene product] [HTRIdb; PMID 20610535]
2. Binding partners, no direction known: Adamtsl4 [HPRD, SPIKE; PMID 16189514]; Krtap5-20 [HuRI, IntAct; PMID 21516116, 32296183]; Krtap5-21 [HuRI, IntAct; PMID 21516116, 32296183]; Krtap5-24 [HuRI, IntAct; PMID 21516116, 32296183]; Krtap5-25 [HuRI, IntAct; PMID 21516116, 32296183]; Krtap5-4 [HuRI, IntAct; PMID 21516116, 32296183]; Krtap5-5 [HuRI, IntAct; PMID 21516116, 32296183]; Plscr1 [HPRD, SPIKE; PMID 16189514, 16713569]

Target: Ntn4
Identifier: Q9JI33
Protein name: Netrin-4